Leukotriene B4 biosynthesis in Lingula anatina

Class: Lipid metabolism. Proteins placed by automatic annotation (unreviewed entries).

Member: leukotriene-A4 hydrolase (EC 3.3.2.6). Genes: LOC106157328 (A0A1S3HTK7)
  leukotriene A4 + H2O = leukotriene B4 [RHEA:22324]
